Organism: Carpinus fangiana
Source: MapMan bin assignment (PLAZA 5.0)

Genes assigned to this bin (1):
- Cfa013785

MapMan bin: Cytoskeleton organisation > actin and tubulin folding > CCT chaperonin folding complex > subunit alpha (CCT1)
Identifier: 20.3.1.1
Parent bin: Cytoskeleton organisation > actin and tubulin folding > CCT chaperonin folding complex
